Organism: Aspergillus parasiticus. Proteins placed by automatic annotation (unreviewed entries).

Member: cytochrome-c oxidase (EC 7.1.1.9). Genes: cox1 (A0A411NIL0)
  4 Fe(II)-[cytochrome c] + O2 + 8 H(+)(in) = 4 Fe(III)-[cytochrome c] + 2 H2O + 4 H(+)(out) [RHEA:11436]
Other members. Genes: BDV34DRAFT_205124 (A0A5N6D4U6), BDV34DRAFT_126978 (A0A5N6DFJ2), BDV34DRAFT_196123 (A0A5N6DJ81), BDV34DRAFT_223666 (A0A5N6DR31)

Pathway: oxidative phosphorylation (energy metabolism) in Aspergillus parasiticus.
